Pathway: Peptidoglycan biosynthesis - Rickettsia canadensis CA410
KEGG pathway rcc00550
Organism: Rickettsia canadensis CA410 (Prokaryotes > Bacteria > Alphaproteobacteria > Rickettsia)
Genes are placed on KEGG's reference pathway by orthology. The organism may not use every step.
Class: Metabolism > Glycan biosynthesis and metabolism

Peptidoglycan is a macromolecule made of long aminosugar strands cross-linked by short peptides. It forms the cell wall in bacteria surrounding the cytoplasmic membrane. The glycan strands are typically comprised of repeating N-acetylglucosamine (GlcNAc) and N-acetylmuramic acid (MurNAc) disaccharides. Each MurNAc is linked to a peptide of three to five amino acid residues. Disaccharide subunits are first assembled on the cytoplasmic side of the bacterial membrane on a polyisoprenoid anchor (lipid I and II). Polymerization of disaccharide subunits by transglycosylases and cross-linking of glycan strands by transpeptidases occur on the other side of the membrane. Bacterial cell wall biosynthesis inhibitors form a major class of antibiotics.

Reactions
  UDP-N-acetyl-alpha-D-glucosamine => UDP-N-acetyl-3-(1-carboxyvinyl)-D-glucosamine. Phosphoenolpyruvate + UDP-N-acetyl-alpha-D-glucosamine <=> UDP-N-acetyl-3-(1-carboxyvinyl)-D-glucosamine + Orthophosphate (R00660, EC 2.5.1.7). Catalysed by UDP-N-acetylglucosamine 1-carboxyvinyltransferase: RCA_01855.
  UDP-N-acetyl-3-(1-carboxyvinyl)-D-glucosamine => UDP-N-acetylmuramate. UDP-N-acetylmuramate + NAD+ <=> UDP-N-acetyl-3-(1-carboxyvinyl)-D-glucosamine + NADH + H+ (R03191, EC 1.3.1.98). Catalysed by UDP-N-acetylmuramate dehydrogenase: murB (RCA_01350).
  UDP-N-acetylmuramate => UDP-N-acetylmuramoyl-L-alanine. ATP + UDP-N-acetylmuramate + L-Alanine <=> ADP + Orthophosphate + UDP-N-acetylmuramoyl-L-alanine (R03193, EC 6.3.2.8). Catalysed by UDP-N-acetylmuramate--alanine ligase: murC (RCA_01345).
  UDP-N-acetylmuramoyl-L-alanine => UDP-N-acetylmuramoyl-L-alanyl-D-glutamate. ATP + UDP-N-acetylmuramoyl-L-alanine + D-Glutamate <=> ADP + Orthophosphate + UDP-N-acetylmuramoyl-L-alanyl-D-glutamate (R02783, EC 6.3.2.9). Catalysed by UDP-N-acetylmuramoylalanine--D-glutamate ligase: murD (RCA_03020).
  UDP-N-acetylmuramoyl-L-alanyl-gamma-D-glutamyl-L-lysine + D-Alanyl-D-alanine => UDPMurNAc(oyl-L-Ala-D-gamma-Glu-L-Lys-D-Ala-D-Ala). ATP + UDP-N-acetylmuramoyl-L-alanyl-gamma-D-glutamyl-L-lysine + D-Alanyl-D-alanine <=> ADP + Orthophosphate + UDPMurNAc(oyl-L-Ala-D-gamma-Glu-L-Lys-D-Ala-D-Ala) (R04573, EC 6.3.2.10). Catalysed by UDP-N-acetylmuramoyl-tripeptide--D-alanyl-D-alanine ligase: RCA_01740.
  UDPMurNAc(oyl-L-Ala-D-gamma-Glu-L-Lys-D-Ala-D-Ala) + di-trans,poly-cis-Undecaprenyl phosphate => MurAc(oyl-L-Ala-D-gamma-Glu-L-Lys-D-Ala-D-Ala)-diphospho-undecaprenol. UDPMurNAc(oyl-L-Ala-D-gamma-Glu-L-Lys-D-Ala-D-Ala) + di-trans,poly-cis-Undecaprenyl phosphate <=> UMP + MurAc(oyl-L-Ala-D-gamma-Glu-L-Lys-D-Ala-D-Ala)-diphospho-undecaprenol (R05629, EC 2.7.8.13). Catalysed by phospho-N-acetylmuramoyl-pentapeptide-transferase: mraY (RCA_01745).
  MurAc(oyl-L-Ala-D-gamma-Glu-L-Lys-D-Ala-D-Ala)-diphospho-undecaprenol => Undecaprenyl-diphospho-N-acetylmuramoyl-(N-acetylglucosamine)-L-alanyl-gamma-D-glutamyl-L-lysyl-D-alanyl-D-alanine. MurAc(oyl-L-Ala-D-gamma-Glu-L-Lys-D-Ala-D-Ala)-diphospho-undecaprenol + UDP-N-acetyl-alpha-D-glucosamine <=> Undecaprenyl-diphospho-N-acetylmuramoyl-(N-acetylglucosamine)-L-alanyl-gamma-D-glutamyl-L-lysyl-D-alanyl-D-alanine + UDP (R05662, EC 2.4.1.227). Catalysed by UDP-N-acetylglucosamine--N-acetylmuramyl-(pentapeptide) pyrophosphoryl-undecaprenol N-acetylglucosamine transferase: murG (RCA_03005).
  UDP-N-acetylmuramoyl-L-alanyl-D-glutamate => UDP-N-acetylmuramoyl-L-alanyl-gamma-D-glutamyl-meso-2,6-diaminopimelate. ATP + UDP-N-acetylmuramoyl-L-alanyl-D-glutamate + meso-2,6-Diaminoheptanedioate <=> ADP + Orthophosphate + UDP-N-acetylmuramoyl-L-alanyl-gamma-D-glutamyl-meso-2,6-diaminopimelate (R02788, EC 6.3.2.13). Catalysed by UDP-N-acetylmuramoyl-L-alanyl-D-glutamate--2,6-diaminopimelate ligase: murE (RCA_01735).
  UDP-N-acetylmuramoyl-L-alanyl-gamma-D-glutamyl-meso-2,6-diaminopimelate + D-Alanyl-D-alanine => UDP-N-acetylmuramoyl-L-alanyl-D-glutamyl-6-carboxy-L-lysyl-D-alanyl-D-alanine. ATP + UDP-N-acetylmuramoyl-L-alanyl-gamma-D-glutamyl-meso-2,6-diaminopimelate + D-Alanyl-D-alanine <=> ADP + Orthophosphate + UDP-N-acetylmuramoyl-L-alanyl-D-glutamyl-6-carboxy-L-lysyl-D-alanyl-D-alanine (R04617, EC 6.3.2.10). Catalysed by UDP-N-acetylmuramoyl-tripeptide--D-alanyl-D-alanine ligase: RCA_01740.
  UDP-N-acetylmuramoyl-L-alanyl-D-glutamyl-6-carboxy-L-lysyl-D-alanyl-D-alanine + di-trans,poly-cis-Undecaprenyl phosphate => Undecaprenyl-diphospho-N-acetylmuramoyl-L-alanyl-D-glutamyl-meso-2,6-diaminopimeloyl-D-alanyl-D-alanine. UDP-N-acetylmuramoyl-L-alanyl-D-glutamyl-6-carboxy-L-lysyl-D-alanyl-D-alanine + di-trans,poly-cis-Undecaprenyl phosphate <=> UMP + Undecaprenyl-diphospho-N-acetylmuramoyl-L-alanyl-D-glutamyl-meso-2,6-diaminopimeloyl-D-alanyl-D-alanine (R05630, EC 2.7.8.13). Catalysed by phospho-N-acetylmuramoyl-pentapeptide-transferase: mraY.
  Undecaprenyl-diphospho-N-acetylmuramoyl-L-alanyl-D-glutamyl-meso-2,6-diaminopimeloyl-D-alanyl-D-alanine => Undecaprenyl-diphospho-N-acetylmuramoyl-(N-acetylglucosamine)-L-alanyl-D-glutamyl-meso-2,6-diaminopimeloyl-D-alanyl-D-alanine. Undecaprenyl-diphospho-N-acetylmuramoyl-L-alanyl-D-glutamyl-meso-2,6-diaminopimeloyl-D-alanyl-D-alanine + UDP-N-acetyl-alpha-D-glucosamine <=> Undecaprenyl-diphospho-N-acetylmuramoyl-(N-acetylglucosamine)-L-alanyl-D-glutamyl-meso-2,6-diaminopimeloyl-D-alanyl-D-alanine + UDP (R05032, EC 2.4.1.227). Catalysed by UDP-N-acetylglucosamine--N-acetylmuramyl-(pentapeptide) pyrophosphoryl-undecaprenol N-acetylglucosamine transferase: murG.
  UDP-N-acetyl-3-(1-carboxyvinyl)-D-glucosamine => UDP-N-acetylmuramate. UDP-N-acetylmuramate + NADP+ <=> UDP-N-acetyl-3-(1-carboxyvinyl)-D-glucosamine + NADPH + H+ (R03192, EC 1.3.1.98). Catalysed by UDP-N-acetylmuramate dehydrogenase: murB.
  D-Alanine <=> D-Alanyl-D-alanine. ATP + 2 D-Alanine <=> ADP + Orthophosphate + D-Alanyl-D-alanine (R01150, EC 6.3.2.4). Catalysed by D-alanine-D-alanine ligase: ddl (RCA_01355).
  trans,trans-Farnesyl diphosphate => di-trans,poly-cis-Undecaprenyl diphosphate. trans,trans-Farnesyl diphosphate + 8 Isopentenyl diphosphate <=> di-trans,poly-cis-Undecaprenyl diphosphate + 8 Diphosphate (R06447, EC 2.5.1.31). Catalysed by undecaprenyl diphosphate synthase: RCA_02925.

Other genes on the map
  RCA_04760: 1A family penicillin-binding protein [K05366; EC 2.4.99.28, 3.4.16.4]
  RCA_03010: cell division protein FtsW [K03588; EC 2.4.99.28]
  RCA_03885: rod shape-determining protein rodA [K05837; EC 2.4.99.28]
  RCA_01970: penicillin-binding protein [K05515; EC 3.4.16.4]
  RCA_01960: penicillin-binding protein [K03587; EC 3.4.16.4]
  RCA_03125: penicillin-binding protein DacF precursor [K07258; EC 3.4.16.4]
